Pathway: Galactose metabolism - Aquirufa lenticrescens
KEGG pathway alen00052
Organism: Aquirufa lenticrescens (Prokaryotes > Bacteria > Bacteroidota > Aquirufa)
Projected from a reference pathway through KEGG orthologs, so not all of it need apply to this organism.
Class: Metabolism > Carbohydrate metabolism

[Galactose degradation, Leloir pathway, galactose => alpha-D-glucose-1P (module M00632, partly present)]
1) D-Galactose <=> alpha-D-Galactose (R10619, EC 5.1.3.3). Catalysed by aldose 1-epimerase: G9X62_06175.
2) alpha-D-Galactose => alpha-D-Galactose 1-phosphate. Reaction R01092. No gene is listed for this step.
3) alpha-D-Galactose 1-phosphate + UDP-glucose <=> UDP-alpha-D-galactose + D-Glucose 1-phosphate. Reaction R00955. No gene is listed for this step.
4) UDP-alpha-D-galactose <=> UDP-glucose. UDP-glucose <=> UDP-alpha-D-galactose (R00291, EC 5.1.3.2). Catalysed by UDP-glucose 4-epimerase: galE (G9X62_09485).

[Further reactions]
  D-Tagatose 6-phosphate <=> D-Tagatose 1,6-bisphosphate. D-Tagatose 6-phosphate + ATP <=> D-Tagatose 1,6-bisphosphate + ADP (R03236, EC 2.7.1.11). Catalysed by 6-phosphofructokinase 1: pfkA (G9X62_10950).
  D-Tagatose 6-phosphate <=> D-Tagatose 1,6-bisphosphate. CTP + D-Tagatose 6-phosphate <=> CDP + D-Tagatose 1,6-bisphosphate (R03237, EC 2.7.1.11). Catalysed by 6-phosphofructokinase 1: pfkA.
  D-Tagatose 6-phosphate <=> D-Tagatose 1,6-bisphosphate. UTP + D-Tagatose 6-phosphate <=> UDP + D-Tagatose 1,6-bisphosphate (R03238, EC 2.7.1.11). Catalysed by 6-phosphofructokinase 1: pfkA.
  D-Tagatose 6-phosphate <=> D-Tagatose 1,6-bisphosphate. ITP + D-Tagatose 6-phosphate <=> IDP + D-Tagatose 1,6-bisphosphate (R03239, EC 2.7.1.11). Catalysed by 6-phosphofructokinase 1: pfkA.
  alpha-D-Glucose <=> alpha-D-Glucose 6-phosphate. ATP + alpha-D-Glucose <=> ADP + alpha-D-Glucose 6-phosphate (R01786, EC 2.7.1.2). Catalysed by glucokinase: G9X62_03605.
  D-Glucose 1-phosphate <=> alpha-D-Glucose 6-phosphate (R00959, EC 5.4.2.2). Catalysed by phosphoglucomutase: G9X62_02755.
